Coenzyme metabolism > prenylquinone biosynthesis > ubiquinone biosynthesis > C-methyltransferase (COQ5)
Magnolia biondii, MapMan bin assignment (PLAZA 5.0)

Identifier: 7.8.3.3
Parent bin: Coenzyme metabolism > prenylquinone biosynthesis > ubiquinone biosynthesis

Genes assigned to this bin (1):
- MBI07_g09259_MAGBIO
